Biotin biosynthesis in Roseococcus microcysteis NIBR12

Genome GCF_014764365.1 (Alphaproteobacteria); 5 of 8 orthologous groups present.

- UbiE, Ubiquinone/menaquinone biosynthesis C-methylase UbiE/MenG (COG2226): ICW72_RS00740 (WP_191084480.1, 1435 aa), ICW72_RS02105 (WP_191084720.1, 267 aa), ICW72_RS03785 (WP_269749833.1, 247 aa), ICW72_RS05200 (WP_191085248.1, 312 aa), ICW72_RS08490 (WP_191085794.1, 273 aa), ICW72_RS08685 (WP_191085831.1, 247 aa), ICW72_RS09995 (WP_191086216.1, 199 aa), ICW72_RS11955 (WP_191082910.1, 277 aa), ICW72_RS12185 (WP_191082953.1, 493 aa), ICW72_RS13475 (WP_223880583.1, 220 aa), ICW72_RS14050 (WP_191083283.1, 247 aa), ICW72_RS14850 (WP_191083424.1, 290 aa), ICW72_RS19765 (WP_191084230.1, 292 aa), ICW72_RS20585 (WP_223880873.1, 303 aa)
- CypX, Cytochrome P450 (COG2124; EC 1.14.14.46): ICW72_RS00205 (WP_191084382.1, 448 aa), ICW72_RS01380 (WP_223880741.1, 458 aa), ICW72_RS14815 (WP_191083417.1, 441 aa), ICW72_RS14950 (WP_223880616.1, 482 aa)
- BioF, 7-keto-8-aminopelargonate synthetase (COG0156; EC 2.3.1.47): ICW72_RS04280 (WP_191085093.1, 403 aa), ICW72_RS12720 (WP_191083049.1, 433 aa)
- BioA, Adenosylmethionine-8-amino-7-oxononanoate aminotransferase (COG0161; EC 2.6.1.62): ICW72_RS08485 (WP_223880920.1, 442 aa), ICW72_RS10285 (WP_191082622.1, 462 aa), ICW72_RS13955 (WP_191083265.1, 463 aa), ICW72_RS16210 (WP_191083656.1, 442 aa), ICW72_RS16740 (WP_191083749.1, 439 aa)
- BirA2, Biotin-protein ligase (COG0340; EC 6.3.4.15): ICW72_RS06630 (WP_223880879.1, 236 aa)
Not found in this genome: BioW (COG1424), BioD (COG0132), BioB (COG0502)
